One subsystem of EMBL GEMs Thalassobius mediterraneus CECT 5383, a genome-scale metabolic model of Thalassobius mediterraneus CECT 5383: 4 reactions.
The model file names no subsystems; reactions are grouped by the subsystem or pathway that their identifiers have in BiGG, VMH, KEGG or MetaCyc, so a group may be only a fragment of its pathway.

reaction | equation | compartment | EC | gene rule | PMID
PLCD | H2O + Phosphatidyl 1D myo inositol → 1,2-Diacyl-sn-glycerol (dihexadecanoyl, n-C16:0) + H+ + 1D-myo-Inositol 1-phosphate | cytosol | - | - | -
PLIPA1E160 | H2O + Phosphatidylethanolamine (dihexadecanoyl, n-C16:0) → 2-Acyl-sn-glycero-3-phosphoethanolamine (n-C16:0) + H+ + Hexadecanoate (n-C16:0) | cytosol | 3.1.1.32 | - | -
PLIPA1E180 | H2O + Phosphatidylethanolamine (dioctadecanoyl, n-C18:0) → 2-Acyl-sn-glycero-3-phosphoethanolamine (n-C18:0) + H+ + Octadecanoate (n-C18:0) | cytosol | 3.1.1.32 | - | -
FAS200 | 3 H+ + Malonyl-CoA + 2 NADPH + Octadecanoate (n-C18:0) → CO2 + CoA + H2O + 2 NADP+ + Arachidic acid | cytosol | - | - | -

Subsystem: Fatty Acid Metabolism